AGORA2 Clostridiales incertae sedis nov ERR2221277: Aminosugar metabolism
Organism: Clostridiales incertae sedis nov ERR2221277
7 reactions and 5 genes.

1. Glutamine-Fructose-6-Phosphate Transaminase (GF6PTA), EC 2.6.1.16
   D-Fructose 6-phosphate + L-glutamine → D-Glucosamine 6-phosphate + L-glutamate  (cytosol)
   Genes: Clostridiales_incertae_sedis_nov_ERR2221277.RAST.CDS.1467

2. UDP-N-Acetylglucosamine Diphosphorylase (UAGDP), EC 2.7.7.23
   N-Acetyl-D-glucosamine 1-phosphate + H+ + UTP → Diphosphate + UDP-N-acetyl-alpha-D-glucosamine(2-)  (cytosol)
   Genes: Clostridiales_incertae_sedis_nov_ERR2221277.RAST.CDS.905 and Clostridiales_incertae_sedis_nov_ERR2221277.RAST.CDS.905

3. UDP-N-acetylglucosamine 2-epimerase (UAG2E), EC 5.1.3.14
   UDP-N-acetyl-alpha-D-glucosamine(2-) ⇌ UDP-N-acetyl-D-mannosamine  (cytosol)

4. beta-1,4-N-acetylmannosaminyltransferase (UACMAMAT), EC 2.4.1.187
   UDP-N-acetyl-D-mannosamine + Undecaprenyl diphospho N-acetyl-glucosamine ⇌ N-Acetyl-beta-D-mannosaminyl-1,4-N-acetyl-D- glucosaminyldiphosphoundecaprenol + H+ + UDP  (cytosol)

5. UDP-N-Acetylglucosamine 4-Epimerase (UAG4E), EC 5.1.3.7
   UDP-N-acetyl-alpha-D-glucosamine(2-) ⇌ UDP-N-acetyl-D-galactosamine(2-)  (cytosol)

6. UDP-N-acetylglucosamine acyltransferase (UAGAAT), EC 2.3.1.129
   (R)-3-Hydroxytetradecanoyl-[acyl-carrier protein] + UDP-N-acetyl-alpha-D-glucosamine(2-) ⇌ acyl carrier protein + UDP-3-O-(3-hydroxytetradecanoyl)-N-acetylglucosamine  (cytosol)
   Genes: Clostridiales_incertae_sedis_nov_ERR2221277.RAST.CDS.2402 or Clostridiales_incertae_sedis_nov_ERR2221277.RAST.CDS.1498

7. UDP-N-acetylglucosamine 1-carboxyvinyltransferase (EC 2.5.1.7) (UAGCVT_r)
   Phosphoenolpyruvate + UDP-N-acetyl-alpha-D-glucosamine(2-) ⇌ phosphate + UDP-N-acetyl-3-O-(1-carboxyvinyl)-D-glucosamine  (cytosol)
   Genes: Clostridiales_incertae_sedis_nov_ERR2221277.RAST.CDS.13